MapMan bin: DNA damage response > nucleotide excision repair (NER) > multi-functional TFIIh complex > core module > subunit TFB2
Species: Tripterygium wilfordii
Database: MapMan bin assignment (PLAZA 5.0)
Identifier: 14.6.3.2.5
Parent bin: DNA damage response > nucleotide excision repair (NER) > multi-functional TFIIh complex > core module

Genes assigned to this bin (1):
- TWI38G1357
